Arginine biosynthesis - Thermoanaerobacter mathranii
KEGG pathway tmt00220
Organism: Thermoanaerobacter mathranii (Prokaryotes > Bacteria > Clostridia > Thermoanaerobacter)
Derived from the reference map by orthology, which does not show that the pathway is active here.
Class: Metabolism > Amino acid metabolism

Ornithine biosynthesis, glutamate => ornithine (module M00028, complete in this genome)
1) L-Glutamate => N-Acetyl-L-glutamate. Acetyl-CoA + L-Glutamate <=> CoA + N-Acetyl-L-glutamate (R00259, EC 2.3.1.1). Catalysed by glutamate N-acetyltransferase / amino-acid N-acetyltransferase: Tmath_2089.
2) N-Acetyl-L-glutamate => N-Acetyl-L-glutamate 5-phosphate. ATP + N-Acetyl-L-glutamate <=> ADP + N-Acetyl-L-glutamate 5-phosphate (R02649, EC 2.7.2.8). Catalysed by acetylglutamate kinase: Tmath_2088.
3) N-Acetyl-L-glutamate 5-phosphate => N-Acetyl-L-glutamate 5-semialdehyde. N-Acetyl-L-glutamate 5-semialdehyde + Orthophosphate + NADP+ <=> N-Acetyl-L-glutamate 5-phosphate + NADPH + H+ (R03443, EC 1.2.1.38). Catalysed by N-acetyl-gamma-glutamyl-phosphate reductase: Tmath_2090.
4) N-Acetyl-L-glutamate 5-semialdehyde => N-Acetylornithine. N-Acetylornithine + 2-Oxoglutarate <=> N-Acetyl-L-glutamate 5-semialdehyde + L-Glutamate (R02283, EC 2.6.1.11). Catalysed by acetylornithine/N-succinyldiaminopimelate aminotransferase: Tmath_2087.
5) N-Acetylornithine <=> L-Ornithine. N-Acetylornithine + L-Glutamate <=> L-Ornithine + N-Acetyl-L-glutamate (R02282, EC 2.3.1.35). Catalysed by glutamate N-acetyltransferase / amino-acid N-acetyltransferase: Tmath_2089.

Arginine biosynthesis, ornithine => arginine (module M00844, complete in this genome)
1) Carbamoyl phosphate + L-Ornithine => L-Citrulline. Carbamoyl phosphate + L-Ornithine <=> Orthophosphate + L-Citrulline (R01398, EC 2.1.3.3). Catalysed by ornithine carbamoyltransferase: Tmath_0595.
2) L-Citrulline + L-Aspartate => N-(L-Arginino)succinate. ATP + L-Citrulline + L-Aspartate <=> AMP + Diphosphate + N-(L-Arginino)succinate (R01954, EC 6.3.4.5). Catalysed by argininosuccinate synthase: Tmath_2084.
3) N-(L-Arginino)succinate => L-Arginine + Fumarate. N-(L-Arginino)succinate <=> Fumarate + L-Arginine (R01086, EC 4.3.2.1). Catalysed by argininosuccinate lyase: Tmath_2083.

Ornithine-ammonia cycle (module M00978, partly present)
1) Ammonia => L-Glutamine. ATP + L-Glutamate + Ammonia <=> ADP + Orthophosphate + L-Glutamine (R00253, EC 6.3.1.2). Catalysed by glutamine synthetase: Tmath_0821, Tmath_1325.
2) L-Glutamine => Carbamoyl phosphate. 2 ATP + L-Glutamine + HCO3- + H2O <=> 2 ADP + Orthophosphate + L-Glutamate + Carbamoyl phosphate (R00575, EC 6.3.5.5). Catalysed by carbamoyl-phosphate synthase large subunit: Tmath_2085; carbamoyl-phosphate synthase small subunit: Tmath_2086.
3) Carbamoyl phosphate => L-Citrulline. Reaction R01398 (Tmath_0595), as in step 1 of module M00844.
4) L-Citrulline => N-(L-Arginino)succinate. Reaction R01954 (Tmath_2084), as in step 2 of module M00844.
5) N-(L-Arginino)succinate => L-Arginine. Reaction R01086 (Tmath_2083), as in step 3 of module M00844.
6) L-Arginine => CO2 + Ammonia. Reaction R13308. No gene is listed for this step.

Further reactions
- L-Glutamate <=> Ammonia. L-Glutamate + NAD+ + H2O <=> 2-Oxoglutarate + Ammonia + NADH + H+ (R00243, EC 1.4.1.2). Catalysed by glutamate dehydrogenase: Tmath_1192.
- Ammonia <=> Carbamoyl phosphate. ATP + Ammonia + HCO3- <=> ADP + Carbamoyl phosphate + H2O (R00150, EC 2.7.2.2). Catalysed by carbamate kinase: Tmath_0596.
- L-Arginine <=> L-Citrulline. L-Arginine + H2O <=> L-Citrulline + Ammonia (R00552, EC 3.5.3.6). Catalysed by arginine deiminase: Tmath_0148.
- L-Glutamine => Ammonia. L-Glutamine + H2O <=> L-Glutamate + Ammonia (R00256, EC 3.5.1.2, 6.3.5.5). Catalysed by carbamoyl-phosphate synthase large subunit: Tmath_2085; carbamoyl-phosphate synthase small subunit: Tmath_2086; phosphoribosylformylglycinamidine synthase subunit PurQ / glutaminase: Tmath_0632.
- 2-Oxoglutarate => L-Glutamate. L-Aspartate + 2-Oxoglutarate <=> Oxaloacetate + L-Glutamate (R00355, EC 2.6.1.1). Catalysed by aspartate aminotransferase: Tmath_1214.

Modules complete in this genome
- Ornithine biosynthesis, glutamate => ornithine (M00028)
- Arginine biosynthesis, ornithine => arginine (M00844)
